# Pinene, camphor and geraniol degradation - Tunturiibacter empetritectus
KEGG pathway temp00907
Organism: Tunturiibacter empetritectus (Prokaryotes > Bacteria > Acidobacteriota > Tunturiibacter)
Projected from a reference pathway through KEGG orthologs, so not all of it need apply to this organism.
Only part of this genome's gene assignments is listed here.
Class: Metabolism > Metabolism of terpenoids and polyketides

## Reactions
- 3-Hydroxy-3-(4-methylpent-3-en-1-yl)glutaryl-CoA => 7-Methyl-3-oxo-6-octenoyl-CoA. 3-Hydroxy-3-(4-methylpent-3-en-1-yl)glutaryl-CoA <=> 7-Methyl-3-oxo-6-octenoyl-CoA + Acetate (R08090, EC 4.1.3.4). Catalysed by hydroxymethylglutaryl-CoA lyase: RBB75_14590.
- 7-Methyl-3-oxo-6-octenoyl-CoA => 5-Methylhex-4-enoyl-CoA. 7-Methyl-3-oxo-6-octenoyl-CoA + CoA <=> 5-Methylhex-4-enoyl-CoA + Acetyl-CoA (R08091, EC 2.3.1.16). Catalysed by acetyl-CoA acyltransferase: RBB75_01350.
- 5-Methyl-3-oxo-4-hexenoyl-CoA => 3-Methylcrotonyl-CoA. 5-Methyl-3-oxo-4-hexenoyl-CoA + CoA <=> 3-Methylcrotonyl-CoA + Acetyl-CoA (R08095, EC 2.3.1.16). Catalysed by acetyl-CoA acyltransferase: RBB75_01350.
